# 937966 targets

Organism: Arabidopsis lyrata
Source: PlantRegMap
Method: promoter motif matches that lie in conserved elements or pass the FunTFBS conservation filter

Targets with a functional binding site (FunTFBS) (3):
470771, 942806, 945614

Targets with a motif in a conserved element (65):
478902, 929099, 920157, 496250, 476191, 484743, 473856, 950166, 945883, 937129, 473638, 939309, 478235, 328884, 920737, 478879, 471329, 919409, 475241, 317700, 945127, 477518, 478443, 482091, 906998,
490122, 490700, 938238, 934926, 350922, 470899, 491018, 490249, 939865, 495839, 470900, 918919, 484807, 486730, 485766, 918895, 488363, 488180, 930998, 481757, 930978, 317234, 470241, 945186, 496765,
935477, 489560, 486690, 485770, 477281, 358961, 359214, 480247, 487168, 476441, 489601, 470774, 470155, 926260, 476190
